Organism: Columba livia. Proteins placed by automatic annotation (unreviewed entries).

Member: 2-methoxy-6-polyprenyl-1,4-benzoquinol methylase (EC 2.1.1.201). Genes: COQ5 (A306_00008639, A0A2I0LZ92)
  a 2-methoxy-6-(all-trans-polyprenyl)benzene-1,4-diol + S-adenosyl-L-methionine = a 5-methoxy-2-methyl-3-(all-trans-polyprenyl)benzene-1,4-diol + S-adenosyl-L-homocysteine + H(+) [RHEA:28286]
Member: 3-demethylubiquinol 3-O-methyltransferase (EC 2.1.1.64); polyprenyldihydroxybenzoate methyltransferase (EC 2.1.1.114). Genes: COQ3 (A306_00000884, A0A2I0MUT1)
  a 3-demethylubiquinol + S-adenosyl-L-methionine = a ubiquinol + S-adenosyl-L-homocysteine + H(+) [RHEA:44380]
  a 3-demethylubiquinone + S-adenosyl-L-methionine = a ubiquinone + S-adenosyl-L-homocysteine [RHEA:81215]
  a 3,4-dihydroxy-5-(all-trans-polyprenyl)benzoate + S-adenosyl-L-methionine = a 4-hydroxy-3-methoxy-5-(all-trans-polyprenyl)benzoate + S-adenosyl-L-homocysteine + H(+) [RHEA:44452]
Member: 4-hydroxybenzoate polyprenyltransferase (EC 2.5.1.39). Genes: COQ2 (A306_00006952, A0A2I0MGN5)
  an all-trans-polyprenyl diphosphate + 4-hydroxybenzoate = a 4-hydroxy-3-(all-trans-polyprenyl)benzoate + diphosphate [RHEA:44504]
  all-trans-decaprenyl diphosphate + 4-hydroxybenzoate = 4-hydroxy-3-(all-trans-decaprenyl)benzoate + diphosphate [RHEA:44564]
  all-trans-nonaprenyl diphosphate + 4-hydroxybenzoate = 4-hydroxy-3-(all-trans-nonaprenyl)benzoate + diphosphate [RHEA:17709]
Member: 4-hydroxybenzoate polyprenyltransferase (EC 2.5.1.39). Genes: UBIAD1 (A306_00006146, A0A2I0M314)
  all-trans-decaprenyl diphosphate + 4-hydroxybenzoate = 4-hydroxy-3-(all-trans-decaprenyl)benzoate + diphosphate [RHEA:44564]
  menadiol + (2E,6E,10E)-geranylgeranyl diphosphate = menaquinol-4 + diphosphate [RHEA:74083]
Member: 3-demethoxyubiquinol 3-hydroxylase (EC 1.14.99.60). Genes: COQ7 (A306_00008876, A0A2I0M436)
  a 5-methoxy-2-methyl-3-(all-trans-polyprenyl)benzene-1,4-diol + AH2 + O2 = a 3-demethylubiquinol + A + H2O [RHEA:50908]
Member: 2-methoxy-6-polyprenylphenol 4-hydroxylase (EC 1.14.15.46); 4-hydroxy-3-polyprenylbenzoate 5-hydroxylase (EC 1.14.15.45). Genes: COQ6 (A306_00002119, A0A2I0MNJ3)
  a 2-methoxy-6-(all-trans-polyprenyl)phenol + 2 reduced [2Fe-2S]-[ferredoxin] + O2 + 2 H(+) = a 2-methoxy-6-(all-trans-polyprenyl)benzene-1,4-diol + 2 oxidized [2Fe-2S]-[ferredoxin] + H2O [RHEA:81183]
  a 4-hydroxy-3-(all-trans-polyprenyl)benzoate + 2 reduced [2Fe-2S]-[ferredoxin] + O2 + 2 H(+) = a 3,4-dihydroxy-5-(all-trans-polyprenyl)benzoate + 2 oxidized [2Fe-2S]-[ferredoxin] + H2O [RHEA:81195]
Other members. Genes: COQ9 (A306_00011974, A0A2I0LPN3), ADCK3 (A306_00009802, A0A2I0M535)

Pathway: ubiquinone biosynthesis (cofactor biosynthesis) in Columba livia.
